Pathway: Ribosome - Moorena producens
KEGG pathway mpro03010
Organism: Moorena producens (Prokaryotes > Bacteria > Cyanobacteriota > Moorena)
The steps and any description are KEGG's general ones. This genome's genes are matched to them by orthology.
Class: Genetic Information Processing > Translation

Genes
* BJP34_22390: 30S ribosomal protein S1 [K02945]
* BJP34_04090: 30S ribosomal protein S1 [K02945]
* BJP34_11430: 30S ribosomal protein S2 [K02967]
* BJP34_00805: 30S ribosomal protein S3 [K02982]
* BJP34_29580: 30S ribosomal protein S4 [K02986]
* BJP34_00755: 30S ribosomal protein S5 [K02988]
* BJP34_31660: 30S ribosomal protein S6 [K02990]
* BJP34_31295: 30S ribosomal protein S7 [K02992]
* BJP34_00770: 30S ribosomal protein S8 [K02994]
* BJP34_00700: 30S ribosomal protein S9 [K02996]
* BJP34_31280: 30S ribosomal protein S10 [K02946]
* BJP34_00725: 30S ribosomal protein S11 [K02948]
* BJP34_31300: 30S ribosomal protein S12 [K02950]
* BJP34_00730: 30S ribosomal protein S13 [K02952]
* rpsN (BJP34_13695): 30S ribosomal protein S14 [K02954]
* BJP34_31770: 30S ribosomal protein S15 [K02956]
* BJP34_00355: 30S ribosomal protein S16 [K02959]
* BJP34_00790: 30S ribosomal protein S17 [K02961]
* BJP34_00950: 30S ribosomal protein S18 [K02963]
* BJP34_00815: 30S ribosomal protein S19 [K02965]
* BJP34_20515: 30S ribosomal protein S20 [K02968]
* BJP34_22760: 30S ribosomal protein S21 [K02970]
* BJP34_07130: 30S ribosomal protein S21 [K02970]
* BJP34_21810: 50S ribosomal protein L1 [K02863]
* BJP34_00820: 50S ribosomal protein L2 [K02886]
* BJP34_00835: 50S ribosomal protein L3 [K02906]
* BJP34_00830: 50S ribosomal protein L4 [K02926]
* BJP34_00775: 50S ribosomal protein L5 [K02931]
* BJP34_00765: 50S ribosomal protein L6 [K02933]
* BJP34_21800: 50S ribosomal protein L7/L12 [K02935]
* BJP34_22420: 50S ribosomal protein L9 [K02939]
* BJP34_21805: 50S ribosomal protein L10 [K02864]
* BJP34_21815: 50S ribosomal protein L11 [K02867]
* BJP34_00705: 50S ribosomal protein L13 [K02871]
* BJP34_00785: 50S ribosomal protein L14 [K02874]
* BJP34_00750: 50S ribosomal protein L15 [K02876]
* BJP34_00800: 50S ribosomal protein L16 [K02878]
* BJP34_00715: 50S ribosomal protein L17 [K02879]
* BJP34_00760: 50S ribosomal protein L18 [K02881]
* BJP34_21835: 50S ribosomal protein L19 [K02884]
* BJP34_34210: 50S ribosomal protein L20 [K02887]
* BJP34_31805: 50S ribosomal protein L21 [K02888]
* BJP34_00810: 50S ribosomal protein L22 [K02890]
* BJP34_00825: 50S ribosomal protein L23 [K02892]
* BJP34_00780: 50S ribosomal protein L24 [K02895]
* BJP34_20405: 50S ribosomal protein L25/general stress protein Ctc [K02897]
* BJP34_31810: 50S ribosomal protein L27 [K02899]
* BJP34_30750: 50S ribosomal protein L28 [K02902]
* BJP34_00795: 50S ribosomal protein L29 [K02904]
* BJP34_00695: 50S ribosomal protein L31 [K02909]
* BJP34_15375: 50S ribosomal protein L32 [K02911]
* BJP34_21410: 50S ribosomal protein L34 [K02914]
* BJP34_34215: 50S ribosomal protein L35 [K02916]
* BJP34_07515: 16S ribosomal RNA [K01977]
* BJP34_18715: 23S ribosomal RNA [K01980]
* BJP34_07505: 23S ribosomal RNA [K01980]
* rrf (BJP34_07500): 5S ribosomal RNA [K01985]
